Organism: Paenibacillus xylanivorans. Proteins placed by automatic annotation (unreviewed entries).

Sub-pathway: (S)-lactate from pyruvate
Step 1 of 1: L-lactate dehydrogenase (EC 1.1.1.27). Genes: ldh (AMS66_16795, A0A0M9BMQ1), ldh (AMS66_05275, A0A0M9BRL8)
  (S)-lactate + NAD(+) = pyruvate + NADH + H(+) [RHEA:23444]

Pathway: pyruvate fermentation to lactate (fermentation) in Paenibacillus xylanivorans.
